Fatty acid degradation - Oenococcus alcoholitolerans
KEGG pathway oao00071
Organism: Oenococcus alcoholitolerans (Prokaryotes > Bacteria > Bacilli > Oenococcus)
Derived from the reference map by orthology, which does not show that the pathway is active here.
Only part of this genome's gene assignments is listed here.
Class: Metabolism > Lipid metabolism

Reactions:
- Primary alcohol <=> Aldehyde. Primary alcohol + NAD+ <=> Aldehyde + NADH + H+ (R00623, EC 1.1.1.1). Catalysed by acetaldehyde dehydrogenase / alcohol dehydrogenase: adhE (ACKP2L_03315).
